A KEGG organism pathway
Organism: Georgenia yuyongxinii (Prokaryotes > Bacteria > Actinomycetota > Georgenia)
Projected from a reference pathway through KEGG orthologs, so not all of it need apply to this organism.

## Genes
  FE374_12330: D-alanine--D-alanine ligase [K01921; EC 6.3.2.4]
  FE374_18955: D-alanine--D-alanine ligase [K01921; EC 6.3.2.4]
  alr (FE374_15565): alanine racemase [K01775; EC 5.1.1.1]
  FE374_06570: UDP-N-acetylmuramoyl-tripeptide--D-alanyl-D-alanine ligase [K01929; EC 6.3.2.10]
  FE374_06575: phospho-N-acetylmuramoyl-pentapeptide-transferase [K01000; EC 2.7.8.13]
  murG (FE374_06590): undecaprenyldiphospho-muramoylpentapeptide beta-N-acetylglucosaminyltransferase [K02563; EC 2.4.1.227]

The pathway described above: Vancomycin resistance - Georgenia yuyongxinii
KEGG pathway gyu01502
Class: Human Diseases > Drug resistance: antimicrobial
